Organism: Oxalobacter paraformigenes. Proteins placed by automatic annotation (unreviewed entries).

Sub-pathway: glycolate from 2-phosphoglycolate
Step 1 of 1: phosphoglycolate phosphatase (EC 3.1.3.18). Genes: OFAG_01552 (C3X5B3)
  2-phosphoglycolate + H2O = glycolate + phosphate [RHEA:14369]

Pathway: glycolate biosynthesis (organic acid metabolism) in Oxalobacter paraformigenes.
